Riboflavin biosynthesis in Rodentibacter trehalosifermentans

Class: Cofactor biosynthesis. Proteins placed by automatic annotation (unreviewed entries).

Sub-pathway: 2-hydroxy-3-oxobutyl phosphate from D-ribulose 5-phosphate
Step 1 of 1: 3,4-dihydroxy-2-butanone-4-phosphate synthase (EC 4.1.99.12). Genes: ribB (BKK52_02675, A0A1V3J420)
  D-ribulose 5-phosphate = (2S)-2-hydroxy-3-oxobutyl phosphate + formate + H(+) [RHEA:18457]

Sub-pathway: 5-amino-6-(D-ribitylamino)uracil from GTP
Step 1 of 4: GTP cyclohydrolase II (EC 3.5.4.25). Genes: ribA (BKK52_08595, A0A1V3IZR2)
  GTP + 4 H2O = 2,5-diamino-6-hydroxy-4-(5-phosphoribosylamino)-pyrimidine + formate + 2 phosphate + 3 H(+) [RHEA:23704]
Step 2 of 4: diaminohydroxyphosphoribosylaminopyrimidine deaminase (EC 3.5.4.26); 5-amino-6-(5-phosphoribosylamino)uracil reductase (EC 1.1.1.193). Genes: BKK52_10925 (A0A1V3IWU5)
  2,5-diamino-6-hydroxy-4-(5-phosphoribosylamino)-pyrimidine + H2O + H(+) = 5-amino-6-(5-phospho-D-ribosylamino)uracil + NH4(+) [RHEA:21868]
  5-amino-6-(5-phospho-D-ribitylamino)uracil + NADP(+) = 5-amino-6-(5-phospho-D-ribosylamino)uracil + NADPH + H(+) [RHEA:17845]

Sub-pathway: riboflavin from 2-hydroxy-3-oxobutyl phosphate and 5-amino-6-(D-ribitylamino)uracil
Step 1 of 2: 6,7-dimethyl-8-ribityllumazine synthase (EC 2.5.1.78). Genes: ribH (BKK52_10010, A0A1V3IVR0)
  (2S)-2-hydroxy-3-oxobutyl phosphate + 5-amino-6-(D-ribitylamino)uracil = 6,7-dimethyl-8-(1-D-ribityl)lumazine + phosphate + 2 H2O + H(+) [RHEA:26152]
